# Dca32113 targets (part 2 of 3)

Organism: Dianthus caryophyllus
Source: PlantRegMap
Method: promoter scan with the factor's binding motif, no further support

Genes with the motif in their promoter, continued:
Dca48595, Dca54013, Dca17751, Dca44797, Dca29470, Dca40258, Dca51340, Dca26016, Dca536, Dca45473, Dca38110, Dca7178, Dca59593, Dca29289, Dca54288, Dca35208, Dca50779, Dca48620, Dca34351, Dca34786, Dca60910, Dca28242, Dca20447, Dca37974, Dca19816,
Dca34385, Dca23044, Dca31619, Dca29039, Dca4962, Dca7224, Dca38220, Dca136, Dca43300, Dca44175, Dca45147, Dca60438, Dca39193, Dca26434, Dca29100, Dca47573, Dca8801, Dca49259, Dca53720, Dca61861, Dca35366, Dca55096, Dca35688, Dca6682, Dca18522,
Dca36527, Dca18142, Dca11307, Dca10490, Dca9703, Dca47437, Dca49564, Dca28651, Dca34815, Dca4691, Dca60253, Dca60976, Dca31882, Dca21596, Dca37302, Dca26205, Dca15608, Dca62108, Dca22985, Dca6543, Dca16025, Dca54730, Dca58208, Dca25488, Dca47147,
Dca41025, Dca41189, Dca52906, Dca3475, Dca21703, Dca3721, Dca8730, Dca39976, Dca58803, Dca7555, Dca6598, Dca8663, Dca19079, Dca54032, Dca47200, Dca30702, Dca42632, Dca39253, Dca3542, Dca3728, Dca16397, Dca29925, Dca21267, Dca52497, Dca33214,
Dca46752, Dca18816, Dca33589, Dca3379, Dca2907, Dca51070, Dca61, Dca20739, Dca46033, Dca58549, Dca56528, Dca3311, Dca30919, Dca38075, Dca18809, Dca35400, Dca46988, Dca42616, Dca48591, Dca4688, Dca21398, Dca16574, Dca8004, Dca48732, Dca59314,
Dca29895, Dca57898, Dca31970, Dca59873, Dca38768, Dca60197, Dca38180, Dca56192, Dca60650, Dca60569, Dca24691, Dca1476, Dca38231, Dca24133, Dca57825, Dca61895, Dca42162, Dca20394, Dca5615, Dca10205, Dca37334, Dca48569, Dca19396, Dca55154, Dca8207,
Dca57562, Dca16390, Dca16036, Dca18617, Dca24143, Dca55621, Dca28157, Dca46659, Dca4960, Dca30315, Dca17359, Dca40342, Dca805, Dca62245, Dca26505, Dca32933, Dca29665, Dca52767, Dca33360, Dca13580, Dca48154, Dca21702, Dca38525, Dca32929, Dca41092,
Dca62119, Dca14271, Dca4078, Dca22706, Dca14151, Dca58550, Dca13188, Dca18549, Dca8709, Dca9298, Dca37419, Dca34281, Dca50250, Dca26160, Dca12511, Dca50768, Dca17380, Dca36110, Dca16223, Dca23567, Dca6733, Dca20154, Dca45924, Dca36832, Dca54342,
Dca45767, Dca14368, Dca2638, Dca17659, Dca52164, Dca61654, Dca35313, Dca52797, Dca62341, Dca47931, Dca48577, Dca41122, Dca61842, Dca10978, Dca4868, Dca35286, Dca61498, Dca17830, Dca831, Dca4315, Dca60663, Dca21848, Dca62568, Dca10441, Dca4176,
Dca3117, Dca35804, Dca27731, Dca45932, Dca9395, Dca21739, Dca40123, Dca48368, Dca19854, Dca56088, Dca44874, Dca19660, Dca22123, Dca51858, Dca37714, Dca19428, Dca47648, Dca15484, Dca15384, Dca29206, Dca5053, Dca57178, Dca55912, Dca52429, Dca62009,
Dca36863, Dca1444, Dca44900, Dca6464, Dca28498, Dca820, Dca53635, Dca19982, Dca7768, Dca15214, Dca22005, Dca40434, Dca40119, Dca26868, Dca7631, Dca10617, Dca18769, Dca55272, Dca18941, Dca28909, Dca60783, Dca34302, Dca4766, Dca18508, Dca60628,
Dca14946, Dca1176, Dca45758, Dca17023, Dca50031, Dca13778, Dca46436, Dca17500, Dca37530, Dca56558, Dca25798, Dca60428, Dca1768, Dca55778, Dca49197, Dca32701, Dca35265, Dca30259, Dca35301, Dca28284, Dca20428, Dca16276, Dca47246, Dca3002, Dca47247,
Dca48402, Dca15009, Dca57265, Dca60954, Dca61740, Dca25755, Dca51398, Dca36403, Dca4944, Dca5042, Dca5981, Dca29664, Dca55404, Dca20196, Dca3850, Dca19098, Dca10330, Dca2020, Dca45921, Dca20089, Dca59562, Dca35099, Dca52415, Dca27013, Dca53807,
Dca41624, Dca55155, Dca10867, Dca45012, Dca46207, Dca22799, Dca20291, Dca61070, Dca44755, Dca25003, Dca32555, Dca16973, Dca4233, Dca10296, Dca47150, Dca30093, Dca39434, Dca35379, Dca58477, Dca34118, Dca39626, Dca44743, Dca8885, Dca25657, Dca19302,
Dca53049, Dca27379, Dca59912, Dca45123, Dca5962, Dca32199, Dca22334, Dca60592, Dca40582, Dca40098, Dca10314, Dca1480, Dca47540, Dca16172, Dca36202, Dca32567, Dca37969, Dca49768, Dca43303, Dca52708, Dca57458, Dca16992, Dca49276, Dca48555, Dca44853,
Dca36526, Dca16323, Dca10283, Dca59754, Dca36397, Dca6500, Dca40574, Dca819, Dca57341, Dca42709, Dca8703, Dca1556, Dca10975, Dca31304, Dca30350, Dca14083, Dca53850, Dca39244, Dca38151, Dca36271, Dca9912, Dca35989, Dca53941, Dca26271, Dca46892,
Dca52988, Dca14508, Dca34391, Dca34633, Dca17152, Dca32890, Dca60745, Dca34823, Dca38870, Dca9081, Dca15313, Dca5650, Dca19813, Dca28628, Dca24331, Dca12207, Dca11739, Dca30211, Dca42942, Dca16765, Dca42194, Dca4421, Dca10427, Dca28289, Dca33536,
Dca38460, Dca40391, Dca54537, Dca3409, Dca12111, Dca3858, Dca12618, Dca13494, Dca12454, Dca48045, Dca20271, Dca61061, Dca53075, Dca52042, Dca48882, Dca29191, Dca18304, Dca50880, Dca20618, Dca5698, Dca47765, Dca44849, Dca3852, Dca55723, Dca43097,
Dca24618, Dca45509, Dca12251, Dca61623, Dca11061, Dca45226, Dca28953, Dca12565, Dca20111, Dca132, Dca2615, Dca2022, Dca43919, Dca1310, Dca61466, Dca49969, Dca2352, Dca42070, Dca42777, Dca59760, Dca50420, Dca57707, Dca35634, Dca21332, Dca30100,
Dca24465, Dca20361, Dca48826, Dca19545, Dca62178, Dca40235, Dca55331, Dca41606, Dca11435, Dca60248, Dca16985, Dca34818, Dca29888, Dca54611, Dca25057, Dca52341, Dca13023, Dca17329, Dca62522, Dca27127, Dca2607, Dca29750, Dca33656, Dca48621, Dca57838,
Dca56500, Dca30201, Dca33932, Dca48116, Dca43229, Dca45777, Dca26147, Dca54422, Dca43010, Dca57452, Dca29091, Dca5446, Dca58681, Dca21399, Dca19809, Dca51121, Dca10005, Dca39720, Dca30639, Dca41213, Dca48501, Dca23275, Dca59373, Dca12609, Dca3510,
Dca61169, Dca50524, Dca40702, Dca44858, Dca37277, Dca27382, Dca53973, Dca54097, Dca45359, Dca55343, Dca55652, Dca225, Dca55899, Dca6493, Dca37541, Dca36272, Dca16537, Dca44292, Dca22452, Dca35697, Dca12822, Dca17495, Dca51418, Dca7774, Dca48158,
Dca9476, Dca51071, Dca860, Dca51235, Dca19314, Dca2568, Dca55960, Dca40470, Dca15288, Dca23162, Dca26801, Dca61266, Dca61491, Dca5055, Dca5115, Dca31602, Dca51691, Dca24162, Dca9444, Dca45212, Dca29097, Dca3135, Dca11797, Dca54641, Dca15176,
Dca29918, Dca3069, Dca15898, Dca55781, Dca33892, Dca6106, Dca43829, Dca25957, Dca46861, Dca48992, Dca8212, Dca55424, Dca18531, Dca21979, Dca50883, Dca32209, Dca26842, Dca30894, Dca59875, Dca24604, Dca25393, Dca28921, Dca15066, Dca29092, Dca33745,
Dca18405, Dca25757, Dca37394, Dca35279, Dca9205, Dca39145, Dca26203, Dca57089, Dca18065, Dca26929, Dca29260, Dca24727, Dca6238, Dca31165, Dca22524, Dca56243, Dca40549, Dca14063, Dca25582, Dca4778, Dca11028, Dca28099, Dca46681, Dca28125, Dca47313,
Dca38956, Dca415, Dca43460, Dca18354, Dca38802, Dca50626, Dca20188, Dca7623, Dca11596, Dca3323, Dca47969, Dca22457, Dca4874, Dca41244, Dca12792, Dca10080, Dca11558, Dca29996, Dca55583, Dca39299, Dca18903, Dca30893, Dca45352, Dca10412, Dca57502,
Dca5258, Dca3726, Dca34371, Dca34978, Dca41617, Dca15455, Dca48199, Dca33815, Dca17131, Dca26908, Dca6862, Dca21643, Dca28807, Dca29231, Dca40288, Dca53093, Dca6980, Dca42027, Dca43582, Dca38309, Dca5166, Dca24170, Dca55127, Dca19698, Dca54285,
Dca47818, Dca46125, Dca36004, Dca9555, Dca58234, Dca32841, Dca46445, Dca56486, Dca40168, Dca8917, Dca49858, Dca20341, Dca60432, Dca10947, Dca18295, Dca16530, Dca23398, Dca60690, Dca50890, Dca42320, Dca61812, Dca1604, Dca59244, Dca60025, Dca34550,
Dca52548, Dca11958, Dca24495, Dca27417, Dca44304, Dca26306, Dca61902, Dca11341, Dca24961, Dca47619, Dca21006, Dca9309, Dca47649, Dca47068, Dca30902, Dca21149, Dca14269, Dca22399, Dca57929, Dca10071, Dca60653, Dca31699, Dca6797, Dca5027, Dca22649,
Dca57541, Dca20177, Dca53875, Dca50610, Dca42289, Dca35096, Dca28014, Dca28883, Dca11456, Dca19313, Dca54671, Dca40389, Dca27693, Dca4521, Dca23505, Dca48570, Dca11222, Dca23597, Dca49556, Dca23512, Dca12624, Dca44256, Dca13998, Dca39104, Dca58250,
Dca16072, Dca46709, Dca61973, Dca55987, Dca3991, Dca42014, Dca42695, Dca54071, Dca5243, Dca48674, Dca50093, Dca60795, Dca12770, Dca12608, Dca13936, Dca35436, Dca62593, Dca54451, Dca25766, Dca37093, Dca24873, Dca38793, Dca636, Dca31746, Dca31645,
Dca46682, Dca26817, Dca13549, Dca38424, Dca55715, Dca52412, Dca54922, Dca44416, Dca48273, Dca27074, Dca39501, Dca59138, Dca54996, Dca26936, Dca36249, Dca18359, Dca32605, Dca28864, Dca33819, Dca58115, Dca6971, Dca30844, Dca22325, Dca53137, Dca32021,
Dca50225, Dca1009, Dca9004, Dca39077, Dca36238, Dca26512, Dca50010, Dca27225, Dca20248, Dca11764, Dca39294, Dca50455, Dca57731, Dca24171, Dca51970, Dca50213, Dca15368, Dca14010, Dca11195, Dca30168, Dca33099, Dca38852, Dca22688, Dca35066, Dca41339,
Dca36465, Dca22581, Dca62195, Dca27887, Dca19044, Dca43762, Dca1306, Dca38285, Dca10184, Dca12585, Dca53666, Dca16245, Dca1561, Dca6497, Dca27861, Dca22311, Dca24729, Dca12171, Dca12888, Dca25888, Dca33077, Dca43538, Dca53691, Dca41752, Dca17376,
Dca35669, Dca59181, Dca22532, Dca27277, Dca14124, Dca28277, Dca51206, Dca31867, Dca37897, Dca8921, Dca10313, Dca46997, Dca19372, Dca26149, Dca43760, Dca11586, Dca10073, Dca61556, Dca45231, Dca19595, Dca61531, Dca6237, Dca48757, Dca1140, Dca20370,
Dca40232, Dca61263, Dca43274, Dca34790, Dca17010, Dca51164, Dca7643, Dca18957, Dca9455, Dca62614, Dca33299, Dca45145, Dca9669, Dca6596, Dca35414, Dca38684, Dca34080, Dca30096, Dca44164, Dca16417, Dca55572, Dca59104, Dca1841, Dca8313, Dca89,
Dca42420, Dca8314, Dca9409, Dca16490, Dca55649, Dca24859, Dca27758, Dca45915, Dca51468, Dca31208, Dca48205, Dca60165, Dca52694, Dca40078, Dca47085, Dca58661, Dca60852, Dca37600, Dca48491, Dca12104, Dca51249, Dca51606, Dca7393, Dca41061, Dca56617,
Dca59846, Dca48981, Dca14023, Dca1064, Dca60474, Dca42894, Dca34678, Dca19137, Dca45170, Dca18495, Dca61638, Dca22231, Dca32252, Dca38025, Dca51615, Dca59157, Dca55208, Dca59173, Dca10664, Dca25252, Dca18374, Dca22584, Dca60667, Dca58206, Dca7928,
Dca34031, Dca26403, Dca15324, Dca31638, Dca36529, Dca50699, Dca58236, Dca50400, Dca29188, Dca45351, Dca24382, Dca30150, Dca50096, Dca51190, Dca20884, Dca8002, Dca49692, Dca60255, Dca60068, Dca50807, Dca56901, Dca61539, Dca54480, Dca21105, Dca37818,
Dca45933, Dca17266, Dca50154, Dca48119, Dca36597, Dca39271, Dca24309, Dca52311, Dca51299, Dca60566, Dca34745, Dca15477, Dca43432, Dca43763, Dca23136, Dca30878, Dca27144, Dca41538, Dca2995, Dca8932, Dca25270, Dca45894, Dca50161, Dca7779, Dca33731,
Dca34900, Dca28680, Dca49893, Dca57722, Dca30907, Dca29557, Dca20316, Dca23738, Dca9160, Dca35497, Dca34650, Dca59713, Dca30241, Dca52402, Dca3332, Dca46922, Dca50804, Dca15483, Dca28499, Dca21618, Dca40872, Dca41772, Dca46254, Dca53698, Dca24549,
Dca9062, Dca32106, Dca60169, Dca18009, Dca53062, Dca12490, Dca10191, Dca18867, Dca7168, Dca30069, Dca955, Dca31417, Dca21485, Dca48011, Dca42063, Dca48372, Dca21385, Dca12710, Dca11091, Dca37507, Dca24304, Dca19744, Dca27086, Dca38086, Dca59677,
Dca39721, Dca40061, Dca26416, Dca24800, Dca48040, Dca10119, Dca34137, Dca58605, Dca26736, Dca58659, Dca53319, Dca26623, Dca37197, Dca9055, Dca58631, Dca22609, Dca16194, Dca23982, Dca482, Dca61267, Dca56030, Dca49998, Dca38835, Dca17559, Dca18348,
Dca24083, Dca52822, Dca34010, Dca36067, Dca26334, Dca40001, Dca37995, Dca26296, Dca36972, Dca58347, Dca47674, Dca26109, Dca24010, Dca23187, Dca16047, Dca48969, Dca13506, Dca21969, Dca56683, Dca16351, Dca25257, Dca52141, Dca17374, Dca46289, Dca8894,
Dca4121, Dca12101, Dca17520, Dca28131, Dca44456, Dca50390, Dca17217, Dca56036, Dca29876, Dca46461, Dca22582, Dca14196, Dca25644, Dca57917, Dca28964, Dca52182, Dca8872, Dca6790, Dca45100, Dca4125, Dca27607, Dca40694, Dca6983, Dca8863, Dca17341,
Dca27798, Dca31850, Dca25448, Dca51826, Dca39966, Dca41894, Dca4162, Dca42912, Dca40120, Dca24192, Dca5865, Dca27436, Dca52803, Dca5361, Dca35022, Dca46249, Dca12004, Dca43252, Dca873, Dca16926, Dca46026, Dca37629, Dca44936, Dca35110, Dca60125,
Dca26683, Dca10950, Dca8186, Dca24329, Dca5804, Dca24503, Dca23203, Dca16220, Dca37038, Dca31004, Dca30121, Dca61568, Dca52333, Dca60007, Dca57819, Dca50894, Dca43574, Dca51379, Dca56203, Dca2977, Dca22608, Dca9471, Dca34672, Dca7048, Dca44417,
Dca46704, Dca6228, Dca62087, Dca27688, Dca17055, Dca47522, Dca44846, Dca6813, Dca10414, Dca21375, Dca44580, Dca48144, Dca1166, Dca57076, Dca28418, Dca40286, Dca25831, Dca41030, Dca42361, Dca41646, Dca58456, Dca6984, Dca9332, Dca1770, Dca111,
Dca15850, Dca40137, Dca9232, Dca31434, Dca15131, Dca12700, Dca3570, Dca8935, Dca29946, Dca20294, Dca47202, Dca18136, Dca27916, Dca55002, Dca40301, Dca24736, Dca51042, Dca61536, Dca58344, Dca40141, Dca18031, Dca24132, Dca41100, Dca61961, Dca62153,
Dca25678, Dca13897, Dca226, Dca15215, Dca18115, Dca43593, Dca12767, Dca19434, Dca55024, Dca11023, Dca62319, Dca49526, Dca7514, Dca1656, Dca46907, Dca28880, Dca39012, Dca26597, Dca45083, Dca15266, Dca32, Dca5259, Dca16871, Dca13525, Dca22607,
Dca42142, Dca49337, Dca8478, Dca40480, Dca11612, Dca56526, Dca52458, Dca31393, Dca26055, Dca12213, Dca42656, Dca1560, Dca25253, Dca51181, Dca3600, Dca2067, Dca37980, Dca19963, Dca50395, Dca27742, Dca19228, Dca15533, Dca6799, Dca61303, Dca5330,
Dca18398, Dca4038, Dca14877, Dca8544, Dca46325, Dca5164, Dca53274, Dca37532, Dca41665, Dca9599, Dca10475, Dca22748, Dca39650, Dca58685, Dca30738, Dca9564, Dca44734, Dca40161, Dca4462, Dca52034, Dca30131, Dca50611, Dca42970, Dca34431, Dca33248,
Dca26168, Dca3804, Dca19216, Dca62218, Dca9037, Dca28932, Dca24754, Dca35011, Dca55199, Dca23394, Dca62220, Dca1832, Dca10465, Dca13345, Dca23604, Dca28831, Dca49786, Dca53175, Dca42668, Dca36070, Dca39714, Dca9913, Dca54935, Dca30082, Dca59981,
Dca20707, Dca38981, Dca41275, Dca49153, Dca3597, Dca39492, Dca28330, Dca20603, Dca34434, Dca5977, Dca49894, Dca59845, Dca45303, Dca20066, Dca24032, Dca21693, Dca16174, Dca24342, Dca36557, Dca41050, Dca45607, Dca52227, Dca18176, Dca52268, Dca14690,
Dca18208, Dca10311, Dca21386, Dca12074, Dca19575, Dca52081, Dca60831, Dca18546, Dca44234, Dca22601, Dca27164, Dca28368, Dca59186, Dca27125, Dca57978, Dca45222, Dca28084, Dca36998, Dca34532, Dca14854, Dca12129, Dca55419, Dca55348, Dca17031, Dca26030,
Dca46123, Dca53856, Dca32809, Dca31186, Dca50028, Dca61091, Dca24777, Dca13484, Dca8014, Dca48396, Dca7826, Dca33797, Dca28395, Dca9775, Dca49808, Dca28757, Dca15447, Dca59205, Dca61092, Dca37731, Dca5815, Dca54681, Dca18506, Dca10375, Dca31751,
Dca61782, Dca25136, Dca29758, Dca45806, Dca56681, Dca12706, Dca50393, Dca37186, Dca3688, Dca22068, Dca53566, Dca61072, Dca7616, Dca5069, Dca23714, Dca18178, Dca312, Dca55680, Dca2889, Dca5651, Dca50832, Dca30927, Dca45201, Dca46582, Dca33301,
Dca23378, Dca2790, Dca27263, Dca61847, Dca39596, Dca16657, Dca22007, Dca46529, Dca26418, Dca21114, Dca61403, Dca35070, Dca6169, Dca30502, Dca32055, Dca19439, Dca12431, Dca52592, Dca21809, Dca5206, Dca5573, Dca52912, Dca15453, Dca19048, Dca43086,
Dca12362, Dca60157, Dca15895, Dca45630, Dca19170, Dca54499, Dca46685, Dca32390, Dca21482, Dca2822, Dca41604, Dca25522, Dca46423, Dca16470, Dca9679, Dca43295, Dca21304, Dca4929, Dca42431, Dca3866, Dca26547, Dca13806, Dca29481, Dca40162, Dca140,
Dca37603, Dca40903, Dca7990, Dca675, Dca28784, Dca10477, Dca57280, Dca58534, Dca7846, Dca25125, Dca14759, Dca16079, Dca59132, Dca24831, Dca4232, Dca39945, Dca56566, Dca37948, Dca46017, Dca54105, Dca5599, Dca54131, Dca15536, Dca42917, Dca19484,
Dca55433, Dca50266, Dca9645, Dca48864, Dca2669, Dca6138, Dca9918, Dca4394, Dca27484, Dca6907, Dca9304, Dca28643, Dca39656, Dca39483, Dca52480, Dca8149, Dca19797, Dca7967, Dca30046, Dca28212, Dca30597, Dca51385, Dca51277, Dca38154, Dca57485,
Dca5652, Dca34801, Dca29307, Dca57143, Dca727, Dca45605, Dca2373, Dca41855, Dca26014, Dca46730, Dca18543, Dca56349, Dca53974, Dca26752, Dca4761, Dca60245, Dca23845, Dca22902, Dca53161, Dca38990, Dca47862, Dca21983, Dca52524, Dca6951, Dca36411,
Dca56124, Dca1927, Dca24916, Dca20158, Dca35074, Dca3918, Dca59355, Dca30821, Dca53561, Dca3271, Dca25817, Dca29832, Dca12616, Dca21041, Dca13862, Dca24094, Dca30896, Dca12763, Dca33811, Dca9299, Dca20437, Dca48699, Dca15499, Dca38727, Dca1013,
Dca46548, Dca46611, Dca58702, Dca52312, Dca58778, Dca57755, Dca27599, Dca37697, Dca39396, Dca8298, Dca31782, Dca11592, Dca43867, Dca6982, Dca32989, Dca16539, Dca32649, Dca32256, Dca62375, Dca13090, Dca39298, Dca11834, Dca42021, Dca30801, Dca33185,
Dca24646, Dca26710, Dca10971, Dca52608, Dca19156, Dca15422, Dca46440, Dca29480, Dca36569, Dca31618, Dca26741, Dca40923, Dca56033, Dca52931, Dca22686, Dca31825, Dca14517, Dca41059, Dca61894, Dca34050, Dca41631, Dca41276, Dca150, Dca12108, Dca58922,
Dca8856, Dca32403, Dca22075, Dca53243, Dca21402, Dca13880, Dca39715, Dca12452, Dca44246, Dca44731, Dca41051, Dca44647, Dca14012, Dca22526, Dca23451, Dca46538, Dca23926, Dca3091, Dca35064, Dca49613, Dca48870, Dca9702, Dca51200, Dca27084, Dca37050,
Dca38939, Dca18083, Dca33157, Dca10349, Dca47698, Dca18114, Dca59352, Dca26388, Dca601, Dca42852, Dca22143, Dca24419, Dca54274, Dca27715, Dca61953, Dca7790, Dca52051, Dca7145, Dca6151, Dca247, Dca57394, Dca58040, Dca2881, Dca35050, Dca4546,
Dca20528, Dca5438, Dca25804, Dca41070, Dca3356, Dca21639, Dca44715, Dca32723, Dca11125, Dca5709, Dca31034, Dca19268, Dca22546, Dca8854, Dca33653, Dca23721, Dca12982, Dca35661, Dca12761, Dca1089, Dca4504, Dca18751, Dca32792, Dca956, Dca57335,
Dca34495, Dca23951, Dca53172, Dca36561, Dca37872, Dca56097, Dca56777, Dca479, Dca44429, Dca8505, Dca57080, Dca27141, Dca53769, Dca29648, Dca19994, Dca20298, Dca51255, Dca36675, Dca867, Dca32436, Dca31284, Dca46855, Dca32503, Dca15872, Dca4227,
Dca8370, Dca53615, Dca60872, Dca56172, Dca56100, Dca61709, Dca40424, Dca58513, Dca17977, Dca60899, Dca15543, Dca15525, Dca57002, Dca36515, Dca1760, Dca37280, Dca52156, Dca665, Dca27375, Dca49616, Dca10902, Dca16271, Dca36788, Dca546, Dca9132,
Dca17394, Dca28331, Dca12040, Dca43266, Dca36528, Dca17796, Dca12033, Dca39481, Dca26618, Dca11105, Dca60168, Dca35768, Dca21768, Dca48351, Dca43104, Dca42160, Dca33960, Dca46732, Dca19195, Dca8436, Dca3346, Dca14138, Dca10481, Dca47673, Dca34950,
Dca5380, Dca15626, Dca13689, Dca7835, Dca7403, Dca9589, Dca5807, Dca62339, Dca23673, Dca5979, Dca3098, Dca18817, Dca16360, Dca59765, Dca61467, Dca55691, Dca2391, Dca18429, Dca105, Dca14968, Dca47741, Dca44354, Dca53483, Dca2305, Dca61102,
Dca2690, Dca14329, Dca43866, Dca5700, Dca57940, Dca18648, Dca57403, Dca19289, Dca36289, Dca3414, Dca58654, Dca17024, Dca43828, Dca52574, Dca29263, Dca17161, Dca59600, Dca52954, Dca50208, Dca59325, Dca639, Dca14258, Dca19112, Dca20239, Dca38906,
Dca48661, Dca30655, Dca19034, Dca54894, Dca43063, Dca30672, Dca12907, Dca53416, Dca61311, Dca49064, Dca32008, Dca52308, Dca46054, Dca24716, Dca2199, Dca49819, Dca12414, Dca11143, Dca41487, Dca12567, Dca17208, Dca44265, Dca158, Dca47668, Dca42172,
Dca3864, Dca42610, Dca32869, Dca60918, Dca46160, Dca57171, Dca26005, Dca39607, Dca16006, Dca62485, Dca16046, Dca42561, Dca36936, Dca43439, Dca52921, Dca10829, Dca25587, Dca45484, Dca20055, Dca18986, Dca47693, Dca7597, Dca62298, Dca30291, Dca39979,
Dca1924, Dca32442, Dca42467, Dca10400, Dca51464, Dca47345, Dca46669, Dca35786, Dca21233, Dca14201, Dca60434, Dca49210, Dca25499, Dca16342, Dca16879, Dca34651, Dca33466, Dca26764, Dca32531, Dca8069, Dca24653, Dca19920, Dca12512, Dca34093, Dca41365,
Dca17923, Dca23051, Dca57682, Dca49446, Dca3819, Dca21712, Dca14462, Dca45455, Dca52238, Dca34323, Dca17561, Dca21638, Dca53796, Dca8792, Dca58746, Dca19417, Dca48889, Dca40500, Dca11999, Dca25049, Dca60601, Dca18000, Dca35027, Dca45143, Dca62281,
Dca5939, Dca57567, Dca52683, Dca6667, Dca30427, Dca60670, Dca35633, Dca29219, Dca7775, Dca20685, Dca45676, Dca56122, Dca37425, Dca3172, Dca23171, Dca53382, Dca34382, Dca42168, Dca28942, Dca35570, Dca55324, Dca38323, Dca22246, Dca19753, Dca60158,
Dca42116, Dca38423, Dca39320, Dca41385, Dca9384, Dca8902, Dca51192, Dca36241, Dca26333, Dca29204, Dca24187, Dca3189, Dca37919, Dca26654, Dca48707, Dca6595, Dca51144, Dca49277, Dca45599, Dca54767, Dca11060, Dca36617, Dca22035, Dca4065, Dca45754,
Dca57421, Dca18683, Dca46180, Dca44871, Dca58445, Dca33751, Dca46771, Dca46625, Dca60415, Dca30495, Dca18782, Dca53785, Dca10228, Dca52610, Dca6992, Dca27811, Dca40643, Dca44486, Dca13837, Dca20479, Dca39322, Dca44867, Dca18471, Dca12607, Dca59153,
Dca9104, Dca52786, Dca26970, Dca36966, Dca5794, Dca5663, Dca24620, Dca61452, Dca6375, Dca14706, Dca7451, Dca17752, Dca26101, Dca56051, Dca13101, Dca10992, Dca30066, Dca47459, Dca23609, Dca38087, Dca5967, Dca5314, Dca4454, Dca31272, Dca33166,
Dca56812, Dca54255, Dca7113, Dca24451, Dca12153, Dca52969, Dca42710, Dca7413, Dca61340, Dca24732, Dca21746, Dca43577, Dca40711, Dca1314, Dca28870, Dca15809, Dca16268, Dca40866, Dca45301, Dca11248, Dca53707, Dca45213, Dca54461, Dca45384, Dca24341,
Dca7913, Dca17129, Dca24823, Dca1912, Dca3289, Dca39092, Dca24853, Dca40113, Dca28919, Dca43663, Dca53679, Dca57595, Dca44177, Dca12036, Dca8984, Dca2903, Dca37011, Dca42102, Dca21441, Dca28565, Dca49715, Dca49952, Dca57639, Dca29442, Dca2818,
Dca10236, Dca24544, Dca56328, Dca14193, Dca27650, Dca43648, Dca60655, Dca10660, Dca24565, Dca4879, Dca46524, Dca37227, Dca14016, Dca24698, Dca59252, Dca16254, Dca17212, Dca37352, Dca18685, Dca47721, Dca59828, Dca60095, Dca18276, Dca51152, Dca53722,
Dca58899, Dca15065, Dca15454, Dca57281, Dca35726, Dca9324, Dca47907, Dca52805, Dca13118, Dca35595, Dca19174, Dca46422, Dca15906, Dca5157, Dca13973, Dca29264, Dca61674, Dca20417, Dca32363, Dca35341, Dca30573, Dca25539, Dca40438, Dca57942, Dca11810
